Pathway: Pinene, camphor and geraniol degradation - Caloramator sp. E03
KEGG pathway cale00907
Organism: Caloramator sp. E03 (Prokaryotes > Bacteria > Clostridia > Caloramator)
Derived from the reference map by orthology, which does not show that the pathway is active here.
Class: Metabolism > Metabolism of terpenoids and polyketides

## Reactions
- 7-Methyl-3-oxo-6-octenoyl-CoA => 5-Methylhex-4-enoyl-CoA. 7-Methyl-3-oxo-6-octenoyl-CoA + CoA <=> 5-Methylhex-4-enoyl-CoA + Acetyl-CoA (R08091, EC 2.3.1.16). Catalysed by acetyl-CoA acyltransferase: FDN13_09335.
- 5-Methyl-3-oxo-4-hexenoyl-CoA => 3-Methylcrotonyl-CoA. 5-Methyl-3-oxo-4-hexenoyl-CoA + CoA <=> 3-Methylcrotonyl-CoA + Acetyl-CoA (R08095, EC 2.3.1.16). Catalysed by acetyl-CoA acyltransferase: FDN13_09335.
